A KEGG organism pathway
Organism: Chryseobacterium oranimense (Prokaryotes > Bacteria > Bacteroidota > Chryseobacterium)
Derived from the reference map by orthology, which does not show that the pathway is active here.

[Reactions]
* Cadaverine + FADH2 + Oxygen <=> N-Hydroxycadaverine + FAD + H2O (R13598, EC 1.14.13.-). Catalysed by putrescine/cadaverine/1,3-diaminopropane N-hydroxylase: N0B40_06090.

[Other genes on the map]
* N0B40_06100: aspartate aminotransferase family protein [K28682; EC 4.1.1.18]

The pathway described above: Biosynthesis of various siderophores - Chryseobacterium oranimense
KEGG pathway cora00975
Class: Metabolism > Biosynthesis of other secondary metabolites
